Organism: Bhargavaea ginsengi. Proteins placed by automatic annotation (unreviewed entries).

Sub-pathway: prephenate from chorismate
Step 1 of 1: chorismate mutase (EC 5.4.99.5). Genes: SAMN04488127_0083 (A0A1H6SNH6)
  chorismate = prephenate [RHEA:13897]

Pathway: prephenate biosynthesis (metabolic intermediate biosynthesis) in Bhargavaea ginsengi.
